Fatty acid biosynthesis in Rhizopus stolonifer

Class: Lipid metabolism. Proteins placed by automatic annotation (unreviewed entries).

Member: very-long-chain (3R)-3-hydroxyacyl-CoA dehydratase (EC 4.2.1.134). Genes: PAS2 (CU098_002375, A0A367ISA7), CU098_012668 (A0A367KRN6)
  a very-long-chain (3R)-3-hydroxyacyl-CoA = a very-long-chain (2E)-enoyl-CoA + H2O [RHEA:45812]
Member: very-long-chain 3-oxoacyl-CoA reductase (EC 1.1.1.330). Genes: CU098_012143 (A0A367KY13)
  a very-long-chain (3R)-3-hydroxyacyl-CoA + NADP(+) = a very-long-chain 3-oxoacyl-CoA + NADPH + H(+) [RHEA:48680]
